L-isoleucine biosynthesis in Rhizobium sophoriradicis

Class: Amino-acid biosynthesis. Proteins placed by automatic annotation (unreviewed entries).

Sub-pathway: 2-oxobutanoate from L-threonine
Step 1 of 1: threonine ammonia-lyase (EC 4.3.1.19). Genes: ilvA (CPT34_22700, A0A2A5KP98)
  L-threonine = 2-oxobutanoate + NH4(+) [RHEA:22108]

Sub-pathway: 2-oxobutanoate from pyruvate
Step 1 of 3: (R)-citramalate synthase (EC 2.3.3.21). Genes: CPT34_04980 (A0A2A5KZ20)
  pyruvate + acetyl-CoA + H2O = (3R)-citramalate + CoA + H(+) [RHEA:19045]

Sub-pathway: L-isoleucine from 2-oxobutanoate
Step 1 of 4: acetolactate synthase (EC 2.2.1.6). Genes: CPT34_16455 (A0A2A5KSW4), CPT34_16450 (A0A2A5KT03)
  2 pyruvate + H(+) = (2S)-2-acetolactate + CO2 [RHEA:25249]
Step 2 of 4: ketol-acid reductoisomerase (NADP(+)) (EC 1.1.1.86); ketol-acid reductoisomerase [NAD(P)(+)] (EC 1.1.1.383). Genes: ilvC (CPT34_29315, A0A2A5KKM3)
  (2R)-2,3-dihydroxy-3-methylbutanoate + NADP(+) = (2S)-2-acetolactate + NADPH + H(+) [RHEA:22068]
  (2R,3R)-2,3-dihydroxy-3-methylpentanoate + NADP(+) = (S)-2-ethyl-2-hydroxy-3-oxobutanoate + NADPH + H(+) [RHEA:13493]
Step 3 of 4: dihydroxy-acid dehydratase (EC 4.2.1.9). Genes: ilvD (CPT34_30360, A0A2A5KJV0)
  (2R,3R)-2,3-dihydroxy-3-methylpentanoate = (S)-3-methyl-2-oxopentanoate + H2O [RHEA:27694]
  (2R)-2,3-dihydroxy-3-methylbutanoate = 3-methyl-2-oxobutanoate + H2O [RHEA:24809]
Step 4 of 4: branched-chain-amino-acid transaminase (EC 2.6.1.42). Genes: CPT34_29375 (A0A2A5KKW7)
  L-valine + 2-oxoglutarate = 3-methyl-2-oxobutanoate + L-glutamate [RHEA:24813]
  L-leucine + 2-oxoglutarate = 4-methyl-2-oxopentanoate + L-glutamate [RHEA:18321]
  L-isoleucine + 2-oxoglutarate = (S)-3-methyl-2-oxopentanoate + L-glutamate [RHEA:24801]
